Fatty Acid Degradation in Bacteroides congonensis (metagenomic species pangenome msp_0061)
Subsystem of Gut microbiome atlas model msp_0061, a genome-scale metabolic model of Bacteroides congonensis (metagenomic species pangenome msp_0061). It holds 9 reactions.
The model file names no subsystems; reactions are grouped by the subsystem or pathway that their identifiers have in BiGG, VMH, KEGG or MetaCyc, so a group may be only a fragment of its pathway.

1. Butanoyl-CoA:oxygen 2-oxidoreductase (rxn00872), EC 1.3.3.6, 1.3.99.2, 1.3.99.3, 1.3.99.-
   Crotonyl-CoA + FADH2 -> FAD + Butyryl-CoA  (cytosol)

2. Palmitoyl-CoA:oxygen 2-oxidoreductase (rxn00946), EC 1.3.3.6, 1.3.99.3, 1.3.99.13, 1.3.99.-
   FADH2 + (2E)-Hexadecenoyl-CoA -> FAD + Palmitoyl-CoA  (cytosol)

3. Octanoyl-CoA:oxygen 2-oxidoreductase (rxn02679), EC 1.3.3.6, 1.3.99.3, 1.3.99.13, 1.3.99.-
   FADH2 + (2E)-Octenoyl-CoA -> FAD + Octanoyl-CoA  (cytosol)

4. Lauroyl-CoA:(acceptor) 2,3-oxidoreductase (rxn02720), EC 1.3.3.6, 1.3.99.3, 1.3.99.13, 1.3.99.-
   FADH2 + (2E)-Dodecenoyl-CoA -> FAD + Lauroyl-CoA  (cytosol)

5. Tetradecanoyl-CoA:(acceptor) 2,3-oxidoreductase (rxn02803), EC 1.3.3.6, 1.3.99.3, 1.3.99.13, 1.3.99.-
   FADH2 + (2E)-Tetradecenoyl-CoA -> FAD + Myristoyl-CoA  (cytosol)

6. Hexanoyl-CoA:(acceptor) 2,3-oxidoreductase (rxn03251), EC 1.3.3.6, 1.3.99.2, 1.3.99.3, 1.3.99.13, 1.3.99.-
   FADH2 + (2E)-Hexenoyl-CoA -> FAD + Hexanoyl-CoA  (cytosol)

7. Decanoyl-CoA:(acceptor) 2,3-oxidoreductase (rxn03253), EC 1.3.3.6, 1.3.99.3, 1.3.99.13, 1.3.99.-
   FADH2 + (2E)-Decenoyl-CoA -> FAD + Decanoyl-CoA  (cytosol)

8. primary_alcohol:NAD+ oxidoreductase (rxn05871), EC 1.1.1.1, 1.1.1.71
   NADH + H+ + RCHO -> NAD + 1-Alcohol  (cytosol)

9. Rubredoxin:NAD+ oxidoreductase (rxn06071), EC 1.18.1.1, 1.18.1.4
   NAD + Reduced rubredoxin <-> NADH + H+ + Oxidized rubredoxin  (cytosol)